# Citrate cycle (TCA cycle) - Vagococcus coleopterorum
KEGG pathway vah00020
Organism: Vagococcus coleopterorum (Prokaryotes > Bacteria > Bacilli > Vagococcus)
Genes are placed on KEGG's reference pathway by orthology. The organism may not use every step.
Only part of this genome's gene assignments is listed here.
Class: Metabolism > Carbohydrate metabolism

[Pyruvate oxidation, pyruvate => acetyl-CoA (module M00307, complete in this genome)]
(1) Pyruvate + Thiamin diphosphate => 2-(alpha-Hydroxyethyl)thiamine diphosphate. Pyruvate + Thiamin diphosphate <=> 2-(alpha-Hydroxyethyl)thiamine diphosphate + CO2 (R00014, EC 1.2.4.1). Catalysed by pyruvate dehydrogenase E1 component subunit alpha: pdhA (G7081_07480); pyruvate dehydrogenase E1 component subunit beta: G7081_07475.
(2) 2-(alpha-Hydroxyethyl)thiamine diphosphate + Enzyme N6-(lipoyl)lysine <=> [Dihydrolipoyllysine-residue acetyltransferase] S-acetyldihydrolipoyllysine + Thiamin diphosphate (R03270, EC 1.2.4.1). Catalysed by pyruvate dehydrogenase E1 component subunit alpha: pdhA; pyruvate dehydrogenase E1 component subunit beta: G7081_07475.
(3) [Dihydrolipoyllysine-residue acetyltransferase] S-acetyldihydrolipoyllysine <=> Acetyl-CoA + Enzyme N6-(dihydrolipoyl)lysine. Acetyl-CoA + Enzyme N6-(dihydrolipoyl)lysine <=> CoA + [Dihydrolipoyllysine-residue acetyltransferase] S-acetyldihydrolipoyllysine (R02569, EC 2.3.1.12). Catalysed by pyruvate dehydrogenase E2 component (dihydrolipoyllysine-residue acetyltransferase): G7081_07470.
Alternative to steps 1-3: Pyruvate => Acetyl-CoA. Pyruvate + CoA + NAD+ <=> Acetyl-CoA + CO2 + NADH + H+ (R00209, EC 1.2.1.104). Catalysed by pyruvate dehydrogenase E1 component subunit alpha: pdhA; pyruvate dehydrogenase E1 component subunit beta: G7081_07475; dihydrolipoyl dehydrogenase: lpdA (G7081_07465); pyruvate dehydrogenase E2 component (dihydrolipoyllysine-residue acetyltransferase): G7081_07470. Alternatively: 2 Reduced ferredoxin + Acetyl-CoA + CO2 + 2 H+ <=> 2 Oxidized ferredoxin + Pyruvate + CoA (R01196, EC 1.2.7.1). Catalysed by pyruvate-ferredoxin/flavodoxin oxidoreductase: nifJ (G7081_04545). Alternatively: Pyruvate + CoA + Oxidized flavodoxin <=> Acetyl-CoA + CO2 + Reduced flavodoxin (R10866, EC 1.2.8.1). Catalysed by pyruvate-ferredoxin/flavodoxin oxidoreductase: nifJ.
(4) Enzyme N6-(dihydrolipoyl)lysine <=> Enzyme N6-(lipoyl)lysine. Enzyme N6-(dihydrolipoyl)lysine + NAD+ <=> Enzyme N6-(lipoyl)lysine + NADH + H+ (R07618, EC 1.8.1.4). Catalysed by dihydrolipoyl dehydrogenase: lpdA.

[Further reactions]
Fumarate <=> (S)-Malate. (S)-Malate <=> Fumarate + H2O (R01082, EC 4.2.1.2). Catalysed by fumarate hydratase, class II: G7081_03280.

[Modules complete in this genome]
Pyruvate oxidation, pyruvate => acetyl-CoA (M00307)
